Abscisate biosynthesis in Chlorella sorokiniana

Class: Plant hormone biosynthesis. Proteins placed by automatic annotation (unreviewed entries).

Other members. Genes: C2E21_8397 (A0A2P6TEE4)
